Organism: Junco hyemalis. Proteins placed by automatic annotation (unreviewed entries).

Sub-pathway: serotonin from L-tryptophan
Step 1 of 2: tryptophan 5-monooxygenase (EC 1.14.16.4). Genes: ENSJHYG00000008916.1 (A0A8C5J1L8), ENSJHYG00000013676.1 (A0A8C5JEB3)
  (6R)-L-erythro-5,6,7,8-tetrahydrobiopterin + L-tryptophan + O2 = 5-hydroxy-L-tryptophan + (4aS,6R)-4a-hydroxy-L-erythro-5,6,7,8-tetrahydrobiopterin [RHEA:16709]

Pathway: serotonin biosynthesis (aromatic compound metabolism) in Junco hyemalis.
